FAD biosynthesis in Chryseobacterium fistulae

Class: Cofactor biosynthesis. Proteins placed by automatic annotation (unreviewed entries).

Sub-pathway: FAD from FMN
Step 1 of 1: FAD synthase (EC 2.7.7.2); riboflavin kinase (EC 2.7.1.26). Genes: ribF (CHRY9393_02535, A0A6N4XSP4)
  FMN + ATP + H(+) = FAD + diphosphate [RHEA:17237]
  riboflavin + ATP = FMN + ADP + H(+) [RHEA:14357]
